EMBL GEMs Leptospira kirschneri serovar Cynopteri str 3522 CT: Murein Recycling
Organism: Leptospira kirschneri serovar Cynopteri str 3522 CT
15 reactions and 11 genes.
The model file names no subsystems; reactions are grouped by the subsystem or pathway that their identifiers have in BiGG, VMH, KEGG or MetaCyc, so a group may be only a fragment of its pathway.

1. Murein D,D-endopeptidase (murein4px4px4p) (periplasm)
   H2O + Three disacharide linked murein units (tetrapeptide crosslinked tetrapeptide (A2pm->D-ala) & tetrapeptide corsslinked tetrapeptide (A2pm->D-ala)) (middle of chain) -> Three disacharide linked murein units (tetrapeptide crosslinked tetrapeptide (A2pm->D-ala), one uncrosslinked tetrapaptide) (middle of chain)  (periplasm)

2. Murein lytic transglycosylase (murein4px4p4p) (periplasm)
   Three disacharide linked murein units (tetrapeptide crosslinked tetrapeptide (A2pm->D-ala), one uncrosslinked tetrapaptide) (middle of chain) -> N-Acetyl-D-glucosamine(anhydrous)N-Acetylmuramyl-tetrapeptide + Two disacharide linked murein units, tetrapeptide corsslinked tetrapeptide (A2pm->D-ala) (middle of chain)  (periplasm)
   Genes: WP_004762597.1 or WP_016561089.1 or WP_016749789.1

3. N-Acetyl-D-glucosamine(anhydrous)N-Acetylmuramyl-tetrapeptide amidase (periplasm)
   N-Acetyl-D-glucosamine(anhydrous)N-Acetylmuramyl-tetrapeptide + H2O -> L-alanine-D-glutamate-meso-2,6-diaminoheptanedioate-D-alanine + N-Acetyl-D-glucosamine(anhydrous)N-Acetylmuramic acid  (periplasm)
   Genes: WP_004752866.1

4. Tetrapeptide (LalaDgluMdapDala) transport via ABC system (periplasm)
   ATP [cytosol] + H2O [cytosol] + L-alanine-D-glutamate-meso-2,6-diaminoheptanedioate-D-alanine [periplasm] -> L-alanine-D-glutamate-meso-2,6-diaminoheptanedioate-D-alanine [cytosol] + ADP [cytosol] + H+ [cytosol] + Phosphate [cytosol]

5. UDP-N-acetylmuramate:L-alanyl-gamma-D-glutamyl-meso-diaminopimelate-D-alanine ligase
   L-alanine-D-glutamate-meso-2,6-diaminoheptanedioate-D-alanine + ATP + UDP-N-acetylmuramate -> ADP + H+ + Phosphate + UDP-N-acetylmuramoyl-L-alanyl-D-gamma-glutamyl-meso-2,6-diaminopimelate-D-alanine  (cytosol)
   Genes: WP_004755616.1

6. UDP-N-acetylmuramoyl-L-alanyl-D-gamma-glutamyl-meso-2,6-diaminopimelate-D-alanine L,D-carboxypeptidase
   H2O + UDP-N-acetylmuramoyl-L-alanyl-D-gamma-glutamyl-meso-2,6-diaminopimelate-D-alanine -> D-Alanine + UDP-N-acetylmuramoyl-L-alanyl-D-gamma-glutamyl-meso-2,6-diaminopimelate  (cytosol)

7. Murein D,D-endopeptidase (murein4px4p) (periplasm)
   H2O + Two disacharide linked murein units, tetrapeptide corsslinked tetrapeptide (A2pm->D-ala) (middle of chain) -> Two linked disacharide tetrapeptide murein units (uncrosslinked, middle of chain)  (periplasm)

8. Murein lytic transglycosylase (murein4p4p) (periplasm)
   Two linked disacharide tetrapeptide murein units (uncrosslinked, middle of chain) -> 2 N-Acetyl-D-glucosamine(anhydrous)N-Acetylmuramyl-tetrapeptide  (periplasm)
   Genes: WP_004762597.1 or WP_016561089.1 or WP_016749789.1

9. Murein L,D-endopeptidase (murein3px3p) (periplasm)
   H2O + Two disacharide linked murein units, tripeptide crosslinked tripeptide (A2pm->A2pm) (middle of chain) -> Two linked disacharide tripeptide murein units (uncrosslinked, middle of chain)  (periplasm)
   Genes: WP_004753514.1 or WP_004754059.1 or WP_004758877.1 or WP_016560919.1 or WP_016560959.1 or WP_016748769.1

10. Murein lytic transglycosylase (murein3p3p) (periplasm)
   Two linked disacharide tripeptide murein units (uncrosslinked, middle of chain) -> 2 N-Acetyl-D-glucosamine(anhydrous)N-Acetylmuramyl-tripeptide  (periplasm)
   Genes: WP_004762597.1 or WP_016561089.1 or WP_016749789.1

11. N-Acetyl-D-glucosamine(anhydrous)N-Acetylmuramyl-tripeptide amidase (periplasm)
   N-Acetyl-D-glucosamine(anhydrous)N-Acetylmuramyl-tripeptide + H2O -> L-alanine-D-glutamate-meso-2,6-diaminoheptanedioate + N-Acetyl-D-glucosamine(anhydrous)N-Acetylmuramic acid  (periplasm)
   Genes: WP_004752866.1

12. Tripeptide (LalaDgluMdap) transport via ABC system (periplasm)
   ATP [cytosol] + H2O [cytosol] + L-alanine-D-glutamate-meso-2,6-diaminoheptanedioate [periplasm] -> L-alanine-D-glutamate-meso-2,6-diaminoheptanedioate [cytosol] + ADP [cytosol] + H+ [cytosol] + Phosphate [cytosol]

13. UDP-N-acetylmuramate:L-alanyl-gamma-D-glutamyl-meso-diaminopimelate ligase
   L-alanine-D-glutamate-meso-2,6-diaminoheptanedioate + ATP + UDP-N-acetylmuramate -> ADP + H+ + Phosphate + UDP-N-acetylmuramoyl-L-alanyl-D-gamma-glutamyl-meso-2,6-diaminopimelate  (cytosol)
   Genes: WP_004755616.1

14. Murein L,D-endopeptidase (murein5px3p) (periplasm)
   H2O + Two disacharide linked murein units, pentapeptide corsslinked tripeptide (A2pm->A2pm) (middle of chain) -> Two linked disacharide pentapeptide and tripeptide murein units (uncrosslinked, middle of chain)  (periplasm)
   Genes: WP_004753514.1 or WP_004754059.1 or WP_004758877.1 or WP_016560919.1 or WP_016560959.1 or WP_016748769.1

15. Murein lytic transglycosylase (murein4p3p) (periplasm)
   Two linked disacharide tetrapeptide and tripeptide murein units (uncrosslinked, middle of chain) -> N-Acetyl-D-glucosamine(anhydrous)N-Acetylmuramyl-tripeptide + N-Acetyl-D-glucosamine(anhydrous)N-Acetylmuramyl-tetrapeptide  (periplasm)
   Genes: WP_004762597.1 or WP_016561089.1 or WP_016749789.1